Organism: Mus caroli. Proteins placed by automatic annotation (unreviewed entries).

Member: N-acetylglucosaminylphosphatidylinositol deacetylase (EC 3.5.1.89). Genes: Pigl (A0A6P5QV61)
  a 6-(N-acetyl-alpha-D-glucosaminyl)-1-(1,2-diacyl-sn-glycero-3-phospho)-1D-myo-inositol + H2O = a 6-(alpha-D-glucosaminyl)-1-(1,2-diacyl-sn-glycero-3-phospho)-1D-myo-inositol + acetate [RHEA:11660]
Other members. Genes: Pigf (A0A6P5NVC5), Pigk (A0A6P5PAR6), Pign (A0A6P5PBX1), Pigo (A0A6P5PG47), Pigc (A0A6P5PM47), Pigv (A0A6P5PPY9), Pigm (A0A6P5PSS4), Pigg (A0A6P5PWY9), Pigh (A0A6P5QU15), Pigx (A0A6P5R1Y6), Pigu (A0A6P5R4I6), Pigp (A0A6P5RBC3), Pigl (A0A6P7RGP6), Pigs (A0A6P7RVU7), Pigw (A0A6P7RW78)

Pathway: glycosylphosphatidylinositol-anchor biosynthesis (glycolipid biosynthesis) in Mus caroli.
